Organism: Syrrhaptes paradoxus. Proteins placed by automatic annotation (unreviewed entries).

Sub-pathway: dUMP from dCTP (dUTP route)
Step 2 of 2: dUTP diphosphatase (EC 3.6.1.23). Genes: Dut (SYRPAR_R05257, A0A7L3AYU4)
  dUTP + H2O = dUMP + diphosphate + H(+) [RHEA:10248]

Pathway: dUMP biosynthesis (pyrimidine metabolism) in Syrrhaptes paradoxus.
